Arginine and proline metabolism in Marinilactibacillus piezotolerans Marseille P2378
Subsystem of EMBL GEMs Marinilactibacillus piezotolerans Marseille P2378, a genome-scale metabolic model of Marinilactibacillus piezotolerans Marseille P2378. It holds 9 reactions and 7 genes.
The model file names no subsystems; reactions are grouped by the subsystem or pathway that their identifiers have in BiGG, VMH, KEGG or MetaCyc, so a group may be only a fragment of its pathway.

reaction | equation | compartment | EC | gene rule | PMID
CBPS: Carbamoyl-phosphate synthase (glutamine-hydrolysing) | 2 ATP + L-Glutamine + H2O + Bicarbonate → 2 ADP + Carbamoyl phosphate + L-Glutamate + 2 H+ + Phosphate | cytosol | 6.3.5.5 | WP_080146257.1 and WP_080147377.1 | -
GLU5K: Glutamate 5-kinase | ATP + L-Glutamate → ADP + L-Glutamate 5-phosphate | cytosol | 2.7.2.11 | WP_080146037.1 | -
G5SD: Glutamate-5-semialdehyde dehydrogenase | L-Glutamate 5-phosphate + H+ + NADPH → L-Glutamate 5-semialdehyde + NADP+ + Phosphate | cytosol | 1.2.1.41 | WP_080146036.1 | -
G5SADs: L-glutamate 5-semialdehyde dehydratase (spontaneous) | L-Glutamate 5-semialdehyde → 1-Pyrroline-5-carboxylate + H+ + H2O | cytosol | - | none (spontaneous) | -
P5CR: Pyrroline-5-carboxylate reductase | 1-Pyrroline-5-carboxylate + 2 H+ + NADPH → NADP+ + L-Proline | cytosol | 1.5.1.2 | WP_080147085.1 | -
P5CRx: Pyrroline-5-carboxylate reductase(nadh) | 1-Pyrroline-5-carboxylate + 2 H+ + NADH → NAD+ + L-Proline | cytosol | 1.5.99.8 | WP_080147085.1 | -
PTRCTA: Putrescine Transaminase | 2-Oxoglutarate + Putrescine → 4-Aminobutanal + L-Glutamate | cytosol | 2.6.1.82 | - | -
ABUTD: Aminobutyraldehyde dehydrogenase | 4-Aminobutanal + H2O + NAD+ → 4-Aminobutanoate + 2 H+ + NADH | cytosol | 1.2.1.3 | WP_080145882.1 | -
SSALy: Succinate-semialdehyde dehydrogenase (NADP) | H2O + NADP+ + Succinic semialdehyde → 2 H+ + NADPH + Succinate | cytosol | 1.2.1.79 | WP_080147226.1 | -

Genes: WP_080145882.1, WP_080146257.1, WP_080147377.1, WP_080146036.1, WP_080146037.1, WP_080147085.1, WP_080147226.1